Tricarboxylic acid cycle in Penaeus vannamei

Class: Carbohydrate metabolism. Proteins placed by automatic annotation (unreviewed entries).

Sub-pathway: isocitrate from oxaloacetate
Step 1 of 2: citrate synthase (unknown stereospecificity) (EC 2.3.3.16); citrate (Si)-synthase (EC 2.3.3.1). Genes: C7M84_012693 (A0A423SYM7)
  oxaloacetate + acetyl-CoA + H2O = citrate + CoA + H(+) [RHEA:16845]
Step 2 of 2: aconitate hydratase (EC 4.2.1.3). Genes: C7M84_009136 (A0A423UAG5)
  citrate = D-threo-isocitrate [RHEA:10336]

Sub-pathway: succinate from succinyl-CoA (ligase route)
Step 1 of 1: succinate--CoA ligase (ADP-forming) (EC 6.2.1.5); succinate--CoA ligase (GDP-forming) (EC 6.2.1.4). Genes: C7M84_021485 (A0A3R7PBU9), C7M84_000500 (A0A3R7SY44)
  succinate + ATP + CoA = succinyl-CoA + ADP + phosphate [RHEA:17661]
  GTP + succinate + CoA = succinyl-CoA + GDP + phosphate [RHEA:22120]
Step 1 of 1: succinate--CoA ligase (GDP-forming) (EC 6.2.1.4). Genes: C7M84_020658 (A0A423U904)
  GTP + succinate + CoA = succinyl-CoA + GDP + phosphate [RHEA:22120]

Sub-pathway: fumarate from succinate (eukaryal route)
Step 1 of 1: succinate dehydrogenase (EC 1.3.5.1). Genes: C7M84_018640 (A0A423SGT5), C7M84_016898 (A0A423SLN0), C7M84_003291 (A0A423TNI2), C7M84_001082 (A0A423TUV4)
  a quinone + succinate = fumarate + a quinol [RHEA:40523]

Not placed at a step:
Other members. Genes: C7M84_014327 (A0A3R7MKT2)
